Pathogenic Escherichia coli infection - Xenorhabdus hominickii
KEGG pathway xho05130
Organism: Xenorhabdus hominickii (Prokaryotes > Bacteria > Enterobacteria > Xenorhabdus)
Projected from a reference pathway through KEGG orthologs, so not all of it need apply to this organism.
Class: Human Diseases > Infectious disease: bacterial

Genes:
A9255_06365: type I glyceraldehyde-3-phosphate dehydrogenase [K00134; EC 1.2.1.12]
